Organism: Thermanaerothrix daxensis. Proteins placed by automatic annotation (unreviewed entries).

Member: molybdopterin molybdotransferase (EC 2.10.1.1). Genes: SE15_05215 (A0A0N8GQW2), SE15_04855 (A0A0P6XW75), SE15_04850 (A0A0P6Y676)
  adenylyl-molybdopterin + molybdate = Mo-molybdopterin + AMP + H(+) [RHEA:35047]
Member: GTP 3',8-cyclase (EC 4.1.99.22). Genes: moaA (SE15_06705, A0A0P6Y2N5)
  GTP + AH2 + S-adenosyl-L-methionine = (8S)-3',8-cyclo-7,8-dihydroguanosine 5'-triphosphate + 5'-deoxyadenosine + L-methionine + A + H(+) [RHEA:49576]
Member: cyclic pyranopterin monophosphate synthase (EC 4.6.1.17). Genes: moaC (SE15_08705, A0A0P6YE91)
  (8S)-3',8-cyclo-7,8-dihydroguanosine 5'-triphosphate = cyclic pyranopterin phosphate + diphosphate [RHEA:49580]
Other members. Genes: SE15_05680 (A0A0P6XY46)

Pathway: molybdopterin biosynthesis (cofactor biosynthesis) in Thermanaerothrix daxensis.
